L-methionine biosynthesis via salvage pathway in Paracidovorax konjaci

Class: Amino-acid biosynthesis. Proteins placed by automatic annotation (unreviewed entries).

Other members. Genes: SAMN04489710_10834 (A0A1I1W184)
